Organism: Methanotorris igneus Kol 5, genome GCF_000214415.1 (Euryarchaeota); 8 of 8 orthologous groups of one pathway present.

- NtpA, Archaeal/vacuolar-type H+-ATPase catalytic subunit A/Vma1 (COG1155; EC 7.1.2.2): METIG_RS03090 (WP_013798783.1, 588 aa)
- NtpB, Archaeal/vacuolar-type H+-ATPase subunit B/Vma2 (COG1156; EC 7.1.2.2): METIG_RS03095 (WP_013798784.1, 465 aa)
- NtpI, Archaeal/vacuolar-type H+-ATPase subunit I/STV1 (COG1269; EC 7.1.2.2): METIG_RS03065 (WP_172632606.1, 685 aa)
- NtpE, Archaeal/vacuolar-type H+-ATPase subunit E/Vma4 (COG1390; EC 7.1.2.2): METIG_RS03075 (WP_013798780.1, 203 aa)
- NtpD, Archaeal/vacuolar-type H+-ATPase subunit D/Vma8 (COG1394; EC 7.1.2.2): METIG_RS03100 (WP_013798785.1, 216 aa)
- NtpF, Archaeal/vacuolar-type H+-ATPase subunit F/Vma7 (COG1436; EC 7.1.2.2): METIG_RS03085 (WP_048055509.1, 99 aa)
- NtpC, Archaeal/vacuolar-type H+-ATPase subunit C/Vma6 (COG1527; EC 7.1.2.2): METIG_RS03080 (WP_013798781.1, 388 aa)
- NtpH, Archaeal/vacuolar-type H+-ATPase subunit H (COG2811; EC 7.1.2.2): METIG_RS03060 (WP_048055508.1, 104 aa)

Pathway or system: A/V-type ATP synthase.
